Pathway: Benzoate degradation - Amphritea japonica
KEGG pathway ajp00362
Organism: Amphritea japonica (Prokaryotes > Bacteria > other Gammaproteobacteria > Amphritea)
Derived from the reference map by orthology, which does not show that the pathway is active here.
Class: Metabolism > Xenobiotics biodegradation and metabolism

Benzene degradation, benzene => catechol (module M00548, complete in this genome):
Step 1: Benzene => Phenol. Benzene + Oxygen + NADH + H+ <=> Phenol + NAD+ + H2O (R10042, EC 1.14.13.244). Catalysed by phenol/toluene 2-monooxygenase (NADH) P3/A3: dmpN (AMJAP_3008); phenol/toluene 2-monooxygenase (NADH) P1/A1: dmpL (AMJAP_3010); phenol/toluene 2-monooxygenase (NADH) P2/A2: dmpM (AMJAP_3009); phenol/toluene 2-monooxygenase (NADH) P4/A4: dmpO (AMJAP_3007); phenol/toluene 2-monooxygenase (NADH) P5/A5: dmpP (AMJAP_3006); phenol/toluene 2-monooxygenase (NADH) P0/A0: dmpK (AMJAP_3011).
Step 2: Phenol => Catechol. Phenol + Oxygen + NADH + H+ <=> Catechol + NAD+ + H2O (R10043, EC 1.14.13.244). Catalysed by phenol/toluene 2-monooxygenase (NADH) P3/A3: dmpN; phenol/toluene 2-monooxygenase (NADH) P1/A1: dmpL; phenol/toluene 2-monooxygenase (NADH) P2/A2: dmpM; phenol/toluene 2-monooxygenase (NADH) P4/A4: dmpO; phenol/toluene 2-monooxygenase (NADH) P5/A5: dmpP; phenol/toluene 2-monooxygenase (NADH) P0/A0: dmpK.

Further reactions:
* Cyclohexane-1-carboxylate => trans-4-Hydroxycyclohexanecarboxylate. Cyclohexane-1-carboxylate + 2 Reduced ferredoxin + Oxygen + 2 H+ <=> trans-4-Hydroxycyclohexanecarboxylate + 2 Oxidized ferredoxin + H2O (R13327, EC 1.14.15.40). Catalysed by ferredoxin, 2Fe-2S: fdx (AMJAP_2801).
* Catechol => 2-Hydroxymuconate semialdehyde. Catechol + Oxygen <=> 2-Hydroxymuconate semialdehyde (R00816, EC 1.13.11.2). Catalysed by catechol 2,3-dioxygenase: dmpB (AMJAP_3001).
* 2-Hydroxy-2,4-pentadienoate => 4-Hydroxy-2-oxopentanoate. 2-Hydroxy-2,4-pentadienoate + H2O <=> 4-Hydroxy-2-oxopentanoate (R02601, EC 4.2.1.80). Catalysed by 2-keto-4-pentenoate hydratase: AMJAP_1251; 2-oxopent-4-enoate/cis-2-oxohex-4-enoate hydratase: mhpD (AMJAP_2999).
* 4-Hydroxy-2-oxopentanoate => Acetaldehyde + Pyruvate. Acetaldehyde + Pyruvate <=> 4-Hydroxy-2-oxopentanoate (R00750, EC 4.1.3.39). Catalysed by 4-hydroxy-2-oxovalerate/4-hydroxy-2-oxohexanoate aldolase: AMJAP_2526, AMJAP_2997.
* Acetaldehyde <=> Acetyl-CoA. Acetaldehyde + CoA + NAD+ <=> Acetyl-CoA + NADH + H+ (R00228, EC 1.2.1.10). Catalysed by acetaldehyde/propanal dehydrogenase: AMJAP_2525, AMJAP_2998.
* 2-Hydroxymuconate semialdehyde => 2-Hydroxymuconate. 2-Hydroxymuconate semialdehyde + NAD+ + H2O <=> 2-Hydroxymuconate + NADH + H+ (R02762, EC 1.2.1.85). Catalysed by aminomuconate-semialdehyde/2-hydroxymuconate-6-semialdehyde dehydrogenase: dmpC (AMJAP_3000).
* 2-Hydroxymuconate <=> gamma-Oxalocrotonate (R03966, EC 5.3.2.6). Catalysed by 4-oxalocrotonate tautomerase: AMJAP_2994.
* gamma-Oxalocrotonate => 2-Hydroxy-2,4-pentadienoate. gamma-Oxalocrotonate <=> 2-Hydroxy-2,4-pentadienoate + CO2 (R02602, EC 4.1.1.77). Catalysed by 2-oxo-3-hexenedioate decarboxylase: AMJAP_2996.
* 3-Oxoadipyl-CoA => Succinyl-CoA + Acetyl-CoA. Succinyl-CoA + Acetyl-CoA <=> CoA + 3-Oxoadipyl-CoA (R00829, EC 2.3.1.16, 2.3.1.174). Catalysed by acetyl-CoA acyltransferase: fadA (AMJAP_2912); 3-oxoadipyl-CoA thiolase: paaJ (AMJAP_2210).
* 2-Carboxy-2,5-dihydro-5-oxofuran-2-acetate <=> 2-Oxo-2,3-dihydrofuran-5-acetate. 2-Carboxy-2,5-dihydro-5-oxofuran-2-acetate <=> 2-Oxo-2,3-dihydrofuran-5-acetate + CO2 (R03470, EC 4.1.1.44). Catalysed by 4-carboxymuconolactone decarboxylase: AMJAP_2631.
* 3,4-Dihydroxybenzoate => 4-Carboxy-2-hydroxymuconate semialdehyde. 3,4-Dihydroxybenzoate + Oxygen <=> 4-Carboxy-2-hydroxymuconate semialdehyde (R01632, EC 1.13.11.8). Catalysed by protocatechuate 4,5-dioxygenase, alpha chain: AMJAP_1182; protocatechuate 4,5-dioxygenase, beta chain: ligB (AMJAP_1183).
* Parapyruvate => Pyruvate. Parapyruvate <=> 2 Pyruvate (R00008, EC 4.1.3.17). Catalysed by 4-hydroxy-4-methyl-2-oxoglutarate aldolase: ligK (AMJAP_1187).
* 4-Hydroxybenzoate <=> 3,4-Dihydroxybenzoate. 4-Hydroxybenzoate + Oxygen + NADPH + H+ <=> 3,4-Dihydroxybenzoate + NADP+ + H2O (R01298, EC 1.14.13.2). Catalysed by p-hydroxybenzoate 3-monooxygenase: pobA (AMJAP_1197).
* 3-Hydroxypimeloyl-CoA => 3-Oxopimeloyl-CoA. 3-Hydroxypimeloyl-CoA + NAD+ <=> 3-Oxopimeloyl-CoA + NADH + H+ (R05305, EC 1.1.1.35). Catalysed by 3-hydroxyacyl-CoA dehydrogenase / enoyl-CoA hydratase / 3-hydroxybutyryl-CoA epimerase / enoyl-CoA isomerase: AMJAP_2532, AMJAP_2913.
* 3-Oxopimeloyl-CoA => Glutaryl-CoA. 3-Oxopimeloyl-CoA + CoA <=> Glutaryl-CoA + Acetyl-CoA (R05586, EC 2.3.1.16). Catalysed by acetyl-CoA acyltransferase: fadA.
* Glutaryl-CoA => Crotonoyl-CoA. Glutaryl-CoA + Electron-transferring flavoprotein <=> Crotonoyl-CoA + Reduced electron-transferring flavoprotein + CO2 (R02488, EC 1.3.8.6). Catalysed by glutaryl-CoA dehydrogenase: gcdH (AMJAP_2314).
* Crotonoyl-CoA => (S)-3-Hydroxybutanoyl-CoA. (S)-3-Hydroxybutanoyl-CoA <=> Crotonoyl-CoA + H2O (R03026, EC 4.2.1.17). Catalysed by enoyl-CoA hydratase: paaF (AMJAP_2206); 3-hydroxyacyl-CoA dehydrogenase / enoyl-CoA hydratase / 3-hydroxybutyryl-CoA epimerase / enoyl-CoA isomerase: AMJAP_2532, AMJAP_2913.
* (S)-3-Hydroxybutanoyl-CoA => Acetoacetyl-CoA. (S)-3-Hydroxybutanoyl-CoA + NADP+ <=> Acetoacetyl-CoA + NADPH + H+ (R01976, EC 1.1.1.157). Catalysed by 3-hydroxybutyryl-CoA dehydrogenase: AMJAP_2208, AMJAP_2735.
* Acetoacetyl-CoA => Acetyl-CoA. 2 Acetyl-CoA <=> CoA + Acetoacetyl-CoA (R00238, EC 2.3.1.16, 2.3.1.9). Catalysed by acetyl-CoA C-acetyltransferase: AMJAP_0179, AMJAP_2023, AMJAP_2251, AMJAP_2534, AMJAP_3103; acetyl-CoA acyltransferase: fadA.
* Glutaconyl-1-CoA => Crotonoyl-CoA. Glutaconyl-1-CoA <=> Crotonoyl-CoA + CO2 (R03028, EC 1.3.8.6, 7.2.4.5). Catalysed by carboxybiotin decarboxylase: oadB (AMJAP_0535).
* 2-Hydroxy-2-hydropyrone-4,6-dicarboxylate => 2-Pyrone-4,6-dicarboxylate. 2-Hydroxy-2-hydropyrone-4,6-dicarboxylate + NAD+ <=> 2-Pyrone-4,6-dicarboxylate + NADH + H+ (R04278, EC 1.1.1.312). Catalysed by 2-hydroxy-4-carboxymuconate semialdehyde hemiacetal dehydrogenase: ligC (AMJAP_1190).
* 2-Pyrone-4,6-dicarboxylate => (1E)-4-Oxobut-1-ene-1,2,4-tricarboxylate. 2-Pyrone-4,6-dicarboxylate + H2O <=> (1E)-4-Oxobut-1-ene-1,2,4-tricarboxylate (R04277, EC 3.1.1.57). Catalysed by 2-pyrone-4,6-dicarboxylate lactonase: ligI (AMJAP_1185).
* (1E)-4-Oxobut-1-ene-1,2,4-tricarboxylate => 4-Carboxy-4-hydroxy-2-oxoadipate. 4-Carboxy-4-hydroxy-2-oxoadipate <=> (1E)-4-Oxobut-1-ene-1,2,4-tricarboxylate + H2O (R04478, EC 4.2.1.83). Catalysed by 4-oxalmesaconate hydratase: ligJ (AMJAP_1188).
* 4-Carboxy-4-hydroxy-2-oxoadipate <=> Oxaloacetate + Pyruvate (R00350, EC 4.1.3.17). Catalysed by 4-hydroxy-4-methyl-2-oxoglutarate aldolase: ligK.
* (1E)-4-Oxobut-1-ene-1,2,4-tricarboxylate <=> (1E,3E)-4-Hydroxybuta-1,3-diene-1,2,4-tricarboxylate (R07839, EC 5.3.2.8). Catalysed by 4-oxalomesaconate tautomerase: galD (AMJAP_1186).
* 2-Hydroxy-2-hydropyrone-4,6-dicarboxylate => 2-Pyrone-4,6-dicarboxylate. 2-Hydroxy-2-hydropyrone-4,6-dicarboxylate + NADP+ <=> 2-Pyrone-4,6-dicarboxylate + NADPH + H+ (R04279, EC 1.1.1.312). Catalysed by 2-hydroxy-4-carboxymuconate semialdehyde hemiacetal dehydrogenase: ligC.
* 3-Sulfocatechol => 2-Hydroxymuconate. 3-Sulfocatechol + Oxygen + H2O <=> 2-Hydroxymuconate + Sulfite (R07795, EC 1.13.11.2). Catalysed by catechol 2,3-dioxygenase: dmpB.

Modules complete in this genome:
* Benzene degradation, benzene => catechol (M00548)
* Catechol meta-cleavage, catechol => acetyl-CoA / 4-methylcatechol => propanoyl-CoA (M00569)
